L-valine biosynthesis in Veillonella tobetsuensis

Class: Amino-acid biosynthesis. Proteins placed by automatic annotation (unreviewed entries).

Sub-pathway: L-valine from pyruvate
Step 1 of 4: acetolactate synthase (EC 2.2.1.6). Genes: PAGU1579_10180 (A0A480B590), PAGU1579_06620 (A0A480B5K4), PAGU1579_10190 (A0A480B7J9), ilvB (PAGU1579_06610, A0A480B821)
  2 pyruvate + H(+) = (2S)-2-acetolactate + CO2 [RHEA:25249]
Step 2 of 4: ketol-acid reductoisomerase (NADP(+)) (EC 1.1.1.86); ketol-acid reductoisomerase [NAD(P)(+)] (EC 1.1.1.383). Genes: ilvC (PAGU1579_06640, A0A480BAE2)
  (2R)-2,3-dihydroxy-3-methylbutanoate + NADP(+) = (2S)-2-acetolactate + NADPH + H(+) [RHEA:22068]
  (2R,3R)-2,3-dihydroxy-3-methylpentanoate + NADP(+) = (S)-2-ethyl-2-hydroxy-3-oxobutanoate + NADPH + H(+) [RHEA:13493]
Step 3 of 4: dihydroxy-acid dehydratase (EC 4.2.1.9). Genes: ilvD (PAGU1579_06590, A0A480B6L1)
  (2R,3R)-2,3-dihydroxy-3-methylpentanoate = (S)-3-methyl-2-oxopentanoate + H2O [RHEA:27694]
  (2R)-2,3-dihydroxy-3-methylbutanoate = 3-methyl-2-oxobutanoate + H2O [RHEA:24809]
Step 4 of 4: branched-chain-amino-acid transaminase (EC 2.6.1.42). Genes: ilvE (PAGU1579_07190, A0A480B6R7)
  L-isoleucine + 2-oxoglutarate = (S)-3-methyl-2-oxopentanoate + L-glutamate [RHEA:24801]
  L-valine + 2-oxoglutarate = 3-methyl-2-oxobutanoate + L-glutamate [RHEA:24813]
  L-leucine + 2-oxoglutarate = 4-methyl-2-oxopentanoate + L-glutamate [RHEA:18321]
